A KEGG organism pathway
Organism: Nothoprocta perdicaria (Chilean tinamou) (Eukaryotes > Animals > Birds > Palaeognathae)
Derived from the reference map by orthology, which does not show that the pathway is active here.

Interactions and regulation (reference wiring, genes placed by orthology)
  TGFB2/TGFB3 activates TGFBR1/TGFBR2/112954963 [TGFBR2].
  TGFBR1/TGFBR2/112954963 [TGFBR2] activates SMAD2/SMAD3.
  SMAD2/SMAD3 induces expression of 112944410 [CDKN2B]/112951378 [CDKN2B].
  112944410 [CDKN2B]/112951378 [CDKN2B] inhibits the complex of CDK4/CDK6 + CCND1/CCND2/CCND3.
  The complex of CDK4/CDK6 + CCND1/CCND2/CCND3 inhibits RB1/RBL1/RBL2 by phosphorylation.
  RB1/RBL1/RBL2 inhibits E2F1 group (E2F1, E2F3, E2F4, E2F5).
  E2F1 group induces expression of MYBL2 and FOXM1.
  MYBL2 binds LIN9 group (LIN9, LIN52, LIN54, RBBP4).
  FOXM1 binds LIN9 group.
  CDK4/CDK6 binds CCND1/CCND2/CCND3.
  PIK3CB group (PIK3CB, PIK3CA, PIK3CD, PIK3R2, PIK3R1, 112942696 [PIK3R1_2_3]) indirectly inhibits FOXO1/112945115 [FOXO3]/112951314 [FOXO3].
  FOXO1/112945115 [FOXO3]/112951314 [FOXO3] binds SMAD2/SMAD3.
  112954975 [MHC1] indirectly induces expression of CDKN1A/112942339 [CDKN1A].
  CDKN1A/112942339 [CDKN1A] inhibits the complex of CDK2 + CCNE1/CCNE2.
  The complex of CDK2 + CCNE1/CCNE2 inhibits RB1/RBL1/RBL2 by phosphorylation.
  SIRT1 inhibits 112945115 [FOXO3]/112951314 [FOXO3].
  112945115 [FOXO3]/112951314 [FOXO3] induces expression of CDKN1A/112942339 [CDKN1A].
  CDKN1A/112942339 [CDKN1A] inhibits the complex of CDK2 + CCNA1/CCNA2, the complex of CDK2 + CCNE1/CCNE2 and the complex of CDK4/CDK6 + CCND1/CCND2/CCND3.
  The complex of CDK4/CDK6 + CCND1/CCND2/CCND3 inhibits RB1/RBL1/RBL2 by phosphorylation.
  The complex of CDK2 + CCNE1/CCNE2 inhibits RB1/RBL1/RBL2 by phosphorylation.
  The complex of CDK2 + CCNA1/CCNA2 activates MYBL2 by phosphorylation.
  PTEN inhibits Phosphatidylinositol-3,4,5-trisphosphate.
  Phosphatidylinositol-3,4,5-trisphosphate activates AKT3/AKT1/AKT2.
  AKT3/AKT1/AKT2 inhibits 112945115 [FOXO3]/112951314 [FOXO3] and TSC1/TSC2 by phosphorylation.
  TSC1/TSC2 inhibits RHEB.
  RHEB activates MTOR.
  The complex of SMAD2/SMAD3 + FOXO1/112945115 [FOXO3]/112951314 [FOXO3] induces expression of CDKN1A/112942339 [CDKN1A].
  CDK2 binds CCNE1/CCNE2.
  KRAS group (KRAS, NRAS, RRAS2, MRAS, HRAS) activates PIK3CB group, RASSF5 and RAF1.
  KRAS group activates Hydroxyl radical/Hydrogen peroxide.
  PIK3CB group activates Phosphatidylinositol-3,4,5-trisphosphate.
  RASSF5 activates HIPK2 group (HIPK2, HIPK3, HIPK1, HIPK4) and PPP1CC/PPP1CB/PPP1CA.
  PPP1CC/PPP1CB/PPP1CA activates RB1/RBL1/RBL2 by dephosphorylation.
  RAF1 activates MAP2K1/MAP2K2 by phosphorylation.
  MAP2K1/MAP2K2 activates MAPK1 by phosphorylation.
  MAPK1 activates ETS1 and MAPK13 group (MAPK13, MAPK14, MAPK11, MAPK12) by phosphorylation.
  Hydroxyl radical/Hydrogen peroxide activates MAP2K3/MAP2K6.
  MAP2K3/MAP2K6 activates MAPK13 group by phosphorylation.
  The complex of RASSF5 + FBXW11/BTRC inhibits MDM2.
  The complex of MRE11 + RAD50 + NBN binds RAD50.
  The complex of MRE11 + RAD50 + NBN activates ATM by phosphorylation.
  ATM inhibits SQSTM1.
  ATM activates CHEK2 by phosphorylation.
  SQSTM1 inhibits GATA4.
  GATA4 induces expression of TRAF3IP2.
  TRAF3IP2 indirectly activates NFKB1.
  The complex of RAD9A/RAD9B + RAD1 + HUS1 binds RAD1.
  The complex of RAD9A/RAD9B + RAD1 + HUS1 activates ATR by phosphorylation.
  ATR inhibits SQSTM1.
  CDC25A activates the complex of CDK1 + CCNB1/CCNB2/CCNB3, the complex of CDK2 + CCNE1/CCNE2 and the complex of CDK4/CDK6 + CCND1/CCND2/CCND3.
  The complex of CDK2 + CCNE1/CCNE2 inhibits RB1/RBL1/RBL2 by phosphorylation.
  The complex of CDK4/CDK6 + CCND1/CCND2/CCND3 inhibits RB1/RBL1/RBL2 by phosphorylation.
  GADD45A/GADD45B/GADD45G inhibits the complex of CDK1 + CCNB1/CCNB2/CCNB3.
  CDK2 binds CCNA1/CCNA2.
  CDK1 binds CCNB1/CCNB2/CCNB3.
  Sirolimus inhibits MTOR.
  MTOR inhibits EIF4EBP1 by phosphorylation.
  MAPKAPK2 inhibits ZFP36L1 by phosphorylation.
  Calcium cation activates CALML4/CALM2/CALM1 and CAPN11/CAPN2.
  CALML4/CALM2/CALM1 activates PPP3CC group (PPP3CC, PPP3CB, PPP3CA, PPP3R1).
  PPP3CC group activates NFATC1/NFATC2/NFATC3 by dephosphorylation.
  SLC25A4 group (SLC25A4, SLC25A6, SLC25A5, SLC25A31) binds the complex of SLC25A4 group + VDAC1/VDAC2/VDAC3 + PPID.

Genes
  112942339: cyclin-dependent kinase inhibitor 1A [K06625]
  IL6 (112942428): interleukin-6 [K05405]
  SLC25A4 (112942604): ADP/ATP translocase 1 [K05863]
  112942696: phosphoinositide-3-kinase regulatory subunit alpha/beta/delta [K02649]
  IGFBP3 (112942701): insulin-like growth factor-binding protein 3 [K10138]
  HUS1 (112942703): checkpoint protein HUS1 isoform X1 [K10903]
  LIN9 (112942805): protein lin-9 homolog [K21773]
  CCNA1 (112942883): cyclin-A1 [K06627]
  PPP3R1 (112942902): calcineurin subunit B type 1 [K06268]
  CCND1 (112943487): G1/S-specific cyclin-D1 isoform X1 [K04503]
  HRAS (112943529): GTPase HRas [K02833]
  RRAS2 (112943569): ras-related protein R-Ras2 [K07830]
  NFATC1 (112943669): nuclear factor of activated T-cells, cytoplasmic 1 isoform X1 [K04446]
  ATM (112943759): serine-protein kinase ATM isoform X1 [K04728; EC 2.7.11.1]
  PIK3R2 (112943951): phosphatidylinositol 3-kinase regulatory subunit beta [K02649]
  SLC25A6 (112944015): ADP/ATP translocase 3 isoform X1 [K05863]
  ITPR1 (112944112): inositol 1,4,5-trisphosphate receptor type 1 [K04958]
  FBXW11 (112944317): F-box/WD repeat-containing protein 11 isoform X1 [K03362]
  RAD1 (112944352): cell cycle checkpoint protein RAD1 [K02830; EC 3.1.11.2]
  112944410: cyclin-dependent kinase inhibitor 2B [K04685]
  CCNB1 (112944417): G2/mitotic-specific cyclin-B1 [K05868]
  MAPKAPK2 (112944579): MAP kinase-activated protein kinase 2 [K04443; EC 2.7.11.1]
  CDKN1A (112944638): cyclin-dependent kinase inhibitor 1 [K06625]
  RASSF5 (112944651): ras association domain-containing protein 5 [K08015]
  RBL2 (112944968): retinoblastoma-like protein 2 [K16332]
  112945115: forkhead box protein O3 [K09408]
  TRPV4 (112945183): transient receptor potential cation channel subfamily V member 4 [K04973]
  CHEK2 (112945202): serine/threonine-protein kinase Chk2 isoform X1 [K06641; EC 2.7.11.1]
  PIK3R1 (112945237): phosphatidylinositol 3-kinase regulatory subunit alpha isoform X1 [K02649]
  GADD45A (112945540): growth arrest and DNA damage-inducible protein GADD45 alpha [K04402]
  RBL1 (112945662): retinoblastoma-like protein 1 [K04681]
  MAPK1 (112945932): mitogen-activated protein kinase 1 [K04371; EC 2.7.11.24]
  ZFP36L1 (112946392): mRNA decay activator protein ZFP36L1 [K18753]
  HIPK2 (112946619): homeodomain-interacting protein kinase 2 isoform X1 [K08826; EC 2.7.11.1]
  CCNB3 (112947033): G2/mitotic-specific cyclin-B3 [K21771]
  SLC25A5 (112947058): ADP/ATP translocase 2 [K05863]
  ETS1 (112947286): protein C-ets-1 isoform X1 [K02678]
  SMAD2 (112947301): mothers against decapentaplegic homolog 2 [K04500]
  CDK6 (112947358): cyclin-dependent kinase 6 [K02091; EC 2.7.11.22]
  NFATC3 (112947678): nuclear factor of activated T-cells, cytoplasmic 3 isoform X1 [K17333]
  ATR (112947898): serine/threonine-protein kinase ATR isoform X1 [K06640; EC 2.7.11.1]
  PIK3CB (112947911): phosphatidylinositol 4,5-bisphosphate 3-kinase catalytic subunit beta isoform [K00922; EC 2.7.1.153]
  MAP2K1 (112948263): dual specificity mitogen-activated protein kinase kinase 1 [K04368; EC 2.7.12.2]
  SMAD3 (112948290): mothers against decapentaplegic homolog 3 [K23605]
  CALML4 (112948387): calmodulin-like protein 4 [K02183]
  PTEN (112948417): phosphatidylinositol 3,4,5-trisphosphate 3-phosphatase and dual-specificity protein phosphatase PTEN [K01110; EC 3.1.3.16, 3.1.3.48, 3.1.3.67]
  TRAF3IP2 (112948468): adapter protein CIKS [K21124]
  GATA4 (112948550): transcription factor GATA-4 isoform X1 [K09183]
  AKT3 (112948774): RAC-gamma serine/threonine-protein kinase [K04456; EC 2.7.11.1]
  HIPK3 (112948817): homeodomain-interacting protein kinase 3 isoform X1 [K08826; EC 2.7.11.1]
  LIN54 (112948970): protein lin-54 homolog isoform X1 [K21776]
  GADD45B (112949082): growth arrest and DNA damage-inducible protein GADD45 beta [K04402]
  MAP2K2 (112949088): dual specificity mitogen-activated protein kinase kinase 2 [K04369; EC 2.7.12.2]
  PPID (112949307): peptidyl-prolyl cis-trans isomerase D [K05864; EC 5.2.1.8]
  PPP1CC (112949378): serine/threonine-protein phosphatase PP1-gamma catalytic subunit [K06269; EC 3.1.3.16]
  RAD9B (112949405): cell cycle checkpoint control protein RAD9B [K10995]
  MYBL2 (112949513): myb-related protein B isoform X1 [K21769]
  NFATC2 (112949627): nuclear factor of activated T-cells, cytoplasmic 2 isoform X1 [K17332]
  CCNE1 (112949923): G1/S-specific cyclin-E1 [K06626]
  E2F1 (112950026): transcription factor E2F1 [K17454]
  112950070: interleukin 8 [K10030]
  112950072: interleukin 8 [K10030]
  112950088: interleukin 8 [K10030]
  SIRT1 (112950210): NAD-dependent protein deacetylase sirtuin-1 [K11411; EC 2.3.1.286]
  CCNA2 (112950229): cyclin-A2 [K06627]
  PPP3CC (112950459): serine/threonine-protein phosphatase 2B catalytic subunit gamma isoform [K04348; EC 3.1.3.16]
  CDK1 (112950524): cyclin-dependent kinase 1 [K02087; EC 2.7.11.22, 2.7.11.23]
  ITPR2 (112950663): inositol 1,4,5-trisphosphate receptor type 2 [K04959]
  KRAS (112950669): GTPase KRas [K07827]
  EIF4EBP1 (112950756): eukaryotic translation initiation factor 4E-binding protein 1 [K07205]
  RBBP4 (112950940): histone-binding protein RBBP4 [K10752]
  112951314: forkhead box protein O3-like [K09408]
  112951378: cyclin-dependent kinase inhibitor 2B [K04685]
  VDAC2 (112951455): voltage-dependent anion-selective channel protein 2 [K15040]
  NRAS (112951487): GTPase NRas [K07828]
  HIPK1 (112951489): homeodomain-interacting protein kinase 1 isoform X1 [K08826; EC 2.7.11.1]
  PPP3CB (112951551): serine/threonine-protein phosphatase 2B catalytic subunit beta isoform [K04348; EC 3.1.3.16]
  CDC25A (112951558): M-phase inducer phosphatase 1 [K06645; EC 3.1.3.48]
  MCU (112952227): calcium uniporter protein, mitochondrial [K20858]
  CDK4 (112952245): cyclin-dependent kinase 4 [K02089; EC 2.7.11.22]
  PIK3CA (112952569): phosphatidylinositol 4,5-bisphosphate 3-kinase catalytic subunit alpha isoform [K00922; EC 2.7.1.153]
  TGFBR2 (112952606): TGF-beta receptor type-2 [K04388; EC 2.7.11.30]
  TRPM7 (112952774): transient receptor potential cation channel subfamily M member 7 [K04982; EC 2.7.11.1]
  VDAC1 (112952833): voltage-dependent anion-selective channel protein 1 [K05862]
  CCNB2 (112952880): G2/mitotic-specific cyclin-B2 [K21770]
  RAD50 (112952996): DNA repair protein RAD50 isoform X1 [K10866; EC 3.6.-.-]
  RAF1 (112953017): RAF proto-oncogene serine/threonine-protein kinase isoform X1 [K04366; EC 2.7.11.1]
  CACNA1D (112953071): voltage-dependent L-type calcium channel subunit alpha-1D isoform X1 [K04851]
  TGFBR1 (112953156): TGF-beta receptor type-1 [K04674; EC 2.7.11.30]
  CCND2 (112953186): G1/S-specific cyclin-D2 [K10151]
  PPP1CB (112953209): serine/threonine-protein phosphatase PP1-beta catalytic subunit [K06269; EC 3.1.3.16]
  CALM2 (112953257): calmodulin-2 isoform X1 [K02183]
  CALM1 (112953351): LOW QUALITY PROTEIN: calmodulin-1 [K02183]
  MAP2K6 (112953655): dual specificity mitogen-activated protein kinase kinase 6 [K04433; EC 2.7.12.2]
  FOXM1 (112953844): forkhead box protein M1 isoform X1 [K09406]
  VDAC3 (112953854): voltage-dependent anion-selective channel protein 3 isoform X1 [K15041]
  E2F3 (112953909): transcription factor E2F3 [K06620]
  SQSTM1 (112954301): sequestosome-1 isoform X1 [K14381]
  CAPN2 (112954803): calpain-2 catalytic subunit [K03853; EC 3.4.22.53]
  112954963: TGF-beta receptor type-2-like [K04388; EC 2.7.11.30]
  112954975: class I histocompatibility antigen, F10 alpha chain-like [K06751]
  TGFB2 (112955150): transforming growth factor beta-2 [K13376]
  E2F4 (112955299): transcription factor E2F4 [K04682]
  AKT1 (112955351): RAC-alpha serine/threonine-protein kinase [K04456; EC 2.7.11.1]
  HIPK4 (112955484): homeodomain-interacting protein kinase 4 [K08826; EC 2.7.11.1]
  AKT2 (112955491): RAC-beta serine/threonine-protein kinase [K04456; EC 2.7.11.1]
  CDK2 (112955595): cyclin-dependent kinase 2 [K02206; EC 2.7.11.22]
  TSC1 (112955817): hamartin [K07206]
  CCNE2 (112956485): G1/S-specific cyclin-E2 [K06626]
  BTRC (112957014): F-box/WD repeat-containing protein 1A isoform X1 [K03362]
  PPP3CA (112957292): serine/threonine-protein phosphatase 2B catalytic subunit alpha isoform isoform X1 [K04348; EC 3.1.3.16]
  NFKB1 (112957315): nuclear factor NF-kappa-B p105 subunit isoform X1 [K02580]
  CAPN11 (112957522): calpain-11 [K01367; EC 3.4.22.52]
  RAD9A (112957825): LOW QUALITY PROTEIN: cell cycle checkpoint control protein RAD9A [K10994; EC 3.1.11.2]
  PPP1CA (112957826): serine/threonine-protein phosphatase PP1-alpha catalytic subunit [K06269; EC 3.1.3.16]
  LIN52 (112957983): protein lin-52 homolog [K21775]
  TGFB3 (112958062): transforming growth factor beta-3 [K13377]
  RHEB (112958103): GTP-binding protein Rheb [K07208]
  SLC25A31 (112958162): ADP/ATP translocase 4 [K05863]
  MDM2 (112958826): E3 ubiquitin-protein ligase Mdm2 isoform X1 [K06643; EC 2.3.2.27]
  MRE11 (112959001): double-strand break repair protein MRE11 [K10865]
  ITPR3 (112959174): inositol 1,4,5-trisphosphate receptor type 3 [K04960]
  CCND3 (112959195): G1/S-specific cyclin-D3 [K10152]
  MAPK13 (112959234): mitogen-activated protein kinase 13 [K04441; EC 2.7.11.24]
  MAPK14 (112959267): mitogen-activated protein kinase 14 isoform X1 [K04441; EC 2.7.11.24]
  RB1 (112959296): retinoblastoma-associated protein [K06618]
  FOXO1 (112959314): forkhead box protein O1 [K07201]
  GADD45G (112959404): growth arrest and DNA damage-inducible protein GADD45 gamma [K04402]
  MYC (112959422): myc proto-oncogene protein [K04377]
  MTOR (112959567): serine/threonine-protein kinase mTOR isoform X1 [K07203; EC 2.7.11.1]
  PIK3CD (112959596): phosphatidylinositol 4,5-bisphosphate 3-kinase catalytic subunit delta isoform [K00922; EC 2.7.1.153]
  MAPK11 (112959724): mitogen-activated protein kinase 11 [K04441; EC 2.7.11.24]
  MAPK12 (112959727): mitogen-activated protein kinase 12 [K04441; EC 2.7.11.24]
  MRAS (112959825): ras-related protein M-Ras [K07831]
  TSC2 (112959892): tuberin isoform X1 [K07207]
  MAP2K3 (112960040): dual specificity mitogen-activated protein kinase kinase 3 isoform X1 [K04432; EC 2.7.12.2]
  E2F5 (112960333): transcription factor E2F5 [K04682]
  NBN (112960339): nibrin [K10867]

Compounds on the reference map, across all species
Hydrogen peroxide; Calcium cation; Phosphatidylinositol-3,4,5-trisphosphate; Sirolimus; Hydroxyl radical

The pathway described above: Cellular senescence - Nothoprocta perdicaria (Chilean tinamou)
KEGG pathway npd04218
Class: Cellular Processes > Cell growth and death

Cellular senescence is a state of irreversible cellular arrest and can be triggered by a number of factors, such as telomere shortening, oncogene activation, irradiation, DNA damage and oxidative stress. It is characterized by enlarged flattened morphology, senescence-associated beta-galactosidase (SA-b-gal) activity, secretion of inflammatory cytokines, growth factors and matrix metalloproteinases, as part of the senescence-associated secretory phenotype (SASP). Cellular senescence is functionally associated with many biological processes including aging, tumor suppression, placental biology, embryonic development, and wound healing.

Related pathways
  Calcium signaling pathway; FoxO signaling pathway; Cell cycle; p53 signaling pathway; mTOR signaling pathway
